# Propanoate metabolism - Azospirillum sp. TSH100
KEGG pathway azs00640
Organism: Azospirillum sp. TSH100 (Prokaryotes > Bacteria > Alphaproteobacteria > Azospirillum)
The steps and any description are KEGG's general ones. This genome's genes are matched to them by orthology.
Class: Metabolism > Carbohydrate metabolism

[Propanoyl-CoA metabolism, propanoyl-CoA => succinyl-CoA (module M00741, complete in this genome)]
(1) Propanoyl-CoA => (S)-Methylmalonyl-CoA. ATP + Propanoyl-CoA + HCO3- <=> ADP + Orthophosphate + (S)-Methylmalonyl-CoA (R01859, EC 6.4.1.3). Catalysed by propionyl-CoA carboxylase alpha subunit: E6C72_18995; propionyl-CoA carboxylase beta subunit: E6C72_19000.
(2) (S)-Methylmalonyl-CoA <=> (R)-Methylmalonyl-CoA. (R)-Methylmalonyl-CoA <=> (S)-Methylmalonyl-CoA (R02765, EC 5.1.99.1). Catalysed by methylmalonyl-CoA/ethylmalonyl-CoA epimerase: mce (E6C72_00605).
(3) (R)-Methylmalonyl-CoA <=> Succinyl-CoA (R00833, EC 5.4.99.2). Catalysed by methylmalonyl-CoA mutase: scpA (E6C72_18990).

[Further reactions]
  Propanoyl-CoA <=> Propenoyl-CoA. Electron-transferring flavoprotein + Propanoyl-CoA <=> Reduced electron-transferring flavoprotein + Propenoyl-CoA (R04432, EC 1.3.8.1). Catalysed by butyryl-CoA dehydrogenase: E6C72_14295.
  Propenoyl-CoA <=> 3-Hydroxypropionyl-CoA. 3-Hydroxypropionyl-CoA <=> Propenoyl-CoA + H2O (R03045, EC 4.2.1.17). Catalysed by enoyl-CoA hydratase: E6C72_05295.
  3-Oxopropanoate => Acetyl-CoA. 3-Oxopropanoate + CoA + NAD+ <=> Acetyl-CoA + CO2 + NADH + H+ (R00705, EC 1.2.1.18, 1.2.1.27). Catalysed by malonate-semialdehyde dehydrogenase (acetylating) / methylmalonate-semialdehyde dehydrogenase: E6C72_13820, E6C72_25545, E6C72_26305.
  3-Oxopropanoate => Acetyl-CoA. 3-Oxopropanoate + CoA + NADP+ <=> Acetyl-CoA + CO2 + NADPH + H+ (R00706, EC 1.2.1.18). Catalysed by malonate-semialdehyde dehydrogenase (acetylating) / methylmalonate-semialdehyde dehydrogenase: E6C72_13820, E6C72_25545, E6C72_26305.
  (Z)-But-2-ene-1,2,3-tricarboxylate <=> (2S,3R)-3-Hydroxybutane-1,2,3-tricarboxylate. (2S,3R)-3-Hydroxybutane-1,2,3-tricarboxylate <=> (Z)-But-2-ene-1,2,3-tricarboxylate + H2O (R04425, EC 4.2.1.99). Catalysed by aconitate hydratase 2 / 2-methylisocitrate dehydratase: acnB (E6C72_19895); aconitate hydratase A / 2-methylisocitrate dehydratase: acnA (E6C72_02185).
  (2S,3R)-3-Hydroxybutane-1,2,3-tricarboxylate <=> Succinate. (2S,3R)-3-Hydroxybutane-1,2,3-tricarboxylate <=> Pyruvate + Succinate (R00409, EC 4.1.3.30). Catalysed by isocitrate/methylisocitrate lyase: aceA (E6C72_26205).
  Propanoyl-CoA <=> Propionyladenylate. Propionyladenylate + CoA <=> AMP + Propanoyl-CoA (R00926, EC 6.2.1.1, 6.2.1.17). Catalysed by acetyl-CoA synthetase: acs (E6C72_02150), E6C72_14240, E6C72_17735; propionyl-CoA synthetase: E6C72_00725.
  Propionyladenylate <=> Propanoate. ATP + Propanoate <=> Diphosphate + Propionyladenylate (R01354, EC 6.2.1.1, 6.2.1.17). Catalysed by acetyl-CoA synthetase: acs, E6C72_14240, E6C72_17735; propionyl-CoA synthetase: E6C72_00725.
  Propanoyl phosphate <=> Propanoyl-CoA. Propanoyl-CoA + Orthophosphate <=> Propanoyl phosphate + CoA (R00921, EC 2.3.1.8). Catalysed by phosphate acetyltransferase: E6C72_07480, E6C72_24860.
  2-Oxobutanoate <=> Propanoyl-CoA. 2-Oxobutanoate + CoA <=> Propanoyl-CoA + Formate (R06987, EC 2.3.1.54). Catalysed by formate C-acetyltransferase: pflB (E6C72_19875).
  Enzyme N6-(dihydrolipoyl)lysine => Enzyme N6-(lipoyl)lysine. Enzyme N6-(dihydrolipoyl)lysine + NAD+ <=> Enzyme N6-(lipoyl)lysine + NADH + H+ (R07618, EC 1.8.1.4). Catalysed by dihydrolipoyl dehydrogenase: E6C72_02520, lpdA (E6C72_10760).
  Propanoate <=> Propanoyl phosphate. ATP + Propanoate <=> ADP + Propanoyl phosphate (R01353, EC 2.7.2.1). Catalysed by acetate kinase: E6C72_07485, E6C72_24865.
  Propenoyl-CoA => Propanoyl-CoA. Propanoyl-CoA + NADP+ <=> Propenoyl-CoA + NADPH + H+ (R00919, EC 1.3.1.-). Catalysed by acrylyl-CoA reductase (NADPH): E6C72_27975.
  3-Oxopropanoate <=> beta-Alanine. L-Alanine + 3-Oxopropanoate <=> Pyruvate + beta-Alanine (R00907, EC 2.6.1.18). Catalysed by beta-alanine--pyruvate transaminase: E6C72_26310.
  beta-Alanine <=> 3-Oxopropanoate. beta-Alanine + 2-Oxoglutarate <=> 3-Oxopropanoate + L-Glutamate (R00908, EC 2.6.1.19). Catalysed by 4-aminobutyrate aminotransferase / (S)-3-amino-2-methylpropionate transaminase / 5-aminovalerate transaminase: gabT (E6C72_19480).
  Acetyl-CoA => Malonyl-CoA. ATP + Acetyl-CoA + HCO3- <=> ADP + Orthophosphate + Malonyl-CoA (R00742, EC 6.4.1.2). Catalysed by acetyl-CoA carboxylase, biotin carboxylase subunit: accC (E6C72_08820), E6C72_27115; acetyl-CoA carboxylase carboxyl transferase subunit alpha: E6C72_02680; acetyl-CoA carboxylase carboxyl transferase subunit beta: E6C72_05155; acetyl-CoA carboxylase biotin carboxyl carrier protein: accB (E6C72_08815), E6C72_27120.
  Malonyl-CoA => Acetyl-CoA. Malonyl-CoA <=> Acetyl-CoA + CO2 (R00233, EC 4.1.1.9). Catalysed by malonyl-CoA decarboxylase: E6C72_12565, E6C72_21925.
  (S)-Methylmalonate semialdehyde => Propanoyl-CoA. (S)-Methylmalonate semialdehyde + CoA + NAD+ <=> Propanoyl-CoA + CO2 + NADH + H+ (R00935, EC 1.2.1.27). Catalysed by malonate-semialdehyde dehydrogenase (acetylating) / methylmalonate-semialdehyde dehydrogenase: E6C72_13820, E6C72_25545, E6C72_26305.
  Succinate <=> Succinyl-CoA. ATP + Succinate + CoA <=> ADP + Orthophosphate + Succinyl-CoA (R00405, EC 6.2.1.5). Catalysed by succinyl-CoA synthetase alpha subunit: sucD (E6C72_05800), sucD (E6C72_16665); succinyl-CoA synthetase beta subunit: sucC (E6C72_05805), sucC (E6C72_16660).
  2-Hydroxybutanoic acid <=> 2-Oxobutanoate. 2-Hydroxybutanoic acid + NAD+ <=> 2-Oxobutanoate + NADH + H+ (R01000, EC 1.1.1.27). Catalysed by L-lactate dehydrogenase: E6C72_05205.
  Glycerone phosphate => Methylglyoxal. Glycerone phosphate <=> Methylglyoxal + Orthophosphate (R01016, EC 4.2.3.3). Catalysed by methylglyoxal synthase: E6C72_27880.

[Modules complete in this genome]
  Propanoyl-CoA metabolism, propanoyl-CoA => succinyl-CoA (M00741)
